# beta-Alanine metabolism - Peterkaempfera bronchialis
KEGG pathway stri00410
Organism: Peterkaempfera bronchialis (Prokaryotes > Bacteria > Actinomycetota > Peterkaempfera)
Genes are placed on KEGG's reference pathway by orthology. The organism may not use every step.
Class: Metabolism > Metabolism of other amino acids

Reactions:
  Propenoyl-CoA <=> 3-Hydroxypropionyl-CoA. 3-Hydroxypropionyl-CoA <=> Propenoyl-CoA + H2O (R03045, EC 4.2.1.17). Catalysed by enoyl-CoA hydratase: C7M71_021060.
  3-Oxopropanoate => Acetyl-CoA. 3-Oxopropanoate + CoA + NAD+ <=> Acetyl-CoA + CO2 + NADH + H+ (R00705, EC 1.2.1.18, 1.2.1.27). Catalysed by malonate-semialdehyde dehydrogenase (acetylating) / methylmalonate-semialdehyde dehydrogenase: mmsA (C7M71_021805).
  3-Oxopropanoate => Acetyl-CoA. 3-Oxopropanoate + CoA + NADP+ <=> Acetyl-CoA + CO2 + NADPH + H+ (R00706, EC 1.2.1.18). Catalysed by malonate-semialdehyde dehydrogenase (acetylating) / methylmalonate-semialdehyde dehydrogenase: mmsA.
  beta-Alanine <=> 3-Oxopropanoate. beta-Alanine + 2-Oxoglutarate <=> 3-Oxopropanoate + L-Glutamate (R00908, EC 2.6.1.19, 2.6.1.55). Catalysed by 4-aminobutyrate aminotransferase: C7M71_004835; 4-aminobutyrate aminotransferase / (S)-3-amino-2-methylpropionate transaminase / 5-aminovalerate transaminase: gabT (C7M71_021835), gabT (C7M71_026245); taurine---2-oxoglutarate transaminase: C7M71_014285, C7M71_029905.
  beta-Alanine => Pantothenate. ATP + (R)-Pantoate + beta-Alanine <=> AMP + Diphosphate + Pantothenate (R02473, EC 6.3.2.1). Catalysed by pantoate--beta-alanine ligase: C7M71_017240.
  L-Aspartate => beta-Alanine. L-Aspartate <=> beta-Alanine + CO2 (R00489, EC 4.1.1.11, 4.1.1.15). Catalysed by aspartate 1-decarboxylase: C7M71_017245; glutamate decarboxylase: C7M71_004585.
  5,6-Dihydrouracil <=> 3-Ureidopropionate. 5,6-Dihydrouracil + H2O <=> 3-Ureidopropionate (R02269, EC 3.5.2.2). Catalysed by dihydropyrimidinase: hydA (C7M71_004830), hydA (C7M71_029910).
  3-Ureidopropionate <=> beta-Alanine. 3-Ureidopropionate + H2O <=> beta-Alanine + CO2 + Ammonia (R00905, EC 3.5.1.6). Catalysed by beta-ureidopropionase: C7M71_004840, C7M71_029925; beta-ureidopropionase / N-carbamoyl-L-amino-acid hydrolase: C7M71_010815.
  3-Aminopropanal => beta-Alanine. 3-Aminopropanal + NAD+ + H2O <=> beta-Alanine + NADH + H+ (R00904, EC 1.2.1.3). Catalysed by aldehyde dehydrogenase (NAD+): C7M71_011010, C7M71_029985.
  4-Aminobutyraldehyde => 4-Aminobutanoate. 4-Aminobutyraldehyde + NAD+ + H2O <=> 4-Aminobutanoate + NADH + H+ (R02549, EC 1.2.1.3). Catalysed by aldehyde dehydrogenase (NAD+): C7M71_011010, C7M71_029985.
  1,3-Diaminopropane => 3-Aminopropanal. 1,3-Diaminopropane + Oxygen + H2O <=> 3-Aminopropanal + Ammonia + Hydrogen peroxide (R03139, EC 1.4.3.21). Catalysed by primary-amine oxidase: C7M71_026585.

Compounds on the reference map, across all species:
Acetyl-CoA; L-Aspartate; Malonyl-CoA; beta-Alanine; Propanoyl-CoA; Uracil; L-Histidine; 3-Oxopropanoate; Spermidine; 4-Aminobutanoate; Malonate; Carnosine; 5,6-Dihydrouracil; 4-Aminobutyraldehyde; Spermine; Propynoate; Pantothenate; Propenoyl-CoA; 1,3-Diaminopropane; 3-Hydroxypropanoate; N-Acetyl-beta-alanine; beta-Alanyl-N(pi)-methyl-L-histidine; beta-Alanyl-CoA; 3-Ureidopropionate; D-4'-Phosphopantothenate; Quinolinate; beta-Alanyl-L-arginine; beta-Alanyl-L-lysine; 3-Aminopropanal; 3-Hydroxypropionyl-CoA; beta-Nitropropanoate; 3-Aminopropiononitrile

Related pathways:
  Fatty acid biosynthesis; Pyrimidine metabolism; Alanine, aspartate and glutamate metabolism; Arginine and proline metabolism; Cyanoamino acid metabolism; Propanoate metabolism; Pantothenate and CoA biosynthesis
